Organism: Albidovulum inexpectatum. Proteins placed by automatic annotation (unreviewed entries).

Sub-pathway: L-serine from 3-phospho-D-glycerate
Step 1 of 3: phosphoglycerate dehydrogenase (EC 1.1.1.95); 2-oxoglutarate reductase (EC 1.1.1.399). Genes: LV82_02654 (A0A2S5JDS6)
  (2R)-3-phosphoglycerate + NAD(+) = 3-phosphooxypyruvate + NADH + H(+) [RHEA:12641]
  (R)-2-hydroxyglutarate + NAD(+) = 2-oxoglutarate + NADH + H(+) [RHEA:49612]
Step 2 of 3: phosphoserine transaminase (EC 2.6.1.52). Genes: LV82_02653 (A0A2S5JDP7)
  O-phospho-L-serine + 2-oxoglutarate = 3-phosphooxypyruvate + L-glutamate [RHEA:14329]
Step 3 of 3: phosphoserine phosphatase (EC 3.1.3.3). Genes: LV82_02651 (A0A2S5JEC1)
  O-phospho-D-serine + H2O = D-serine + phosphate [RHEA:24873]
  O-phospho-L-serine + H2O = L-serine + phosphate [RHEA:21208]

Pathway: L-serine biosynthesis (amino-acid biosynthesis) in Albidovulum inexpectatum.
